16bestgem Pylaiella littoralis: glycolysis V (Pyrococcus)
Organism: Pylaiella littoralis
7 reactions and 46 genes.

1. 2-Phospho-D-glycerate hydro-lyase
   2-phospho-D-glycerate <-> phosphoenolpyruvate + H2O  (cytosol)
   Genes: (P_littoralis_Contig81_51_2) or (P_littoralis_Contig34_37_2) or (P_littoralis_Contig8_173_1) or (P_littoralis_Contig5_199_3)

2. ATP:pyruvate O2-phosphotransferase
   H+ + phosphoenolpyruvate + ADP -> pyruvate + ATP  (cytosol)
   Genes: (P_littoralis_Contig34_44_1) or (P_littoralis_Contig7_219_1) or (P_littoralis_Contig88_30_1) or (P_littoralis_Contig316_29_1) or (P_littoralis_Contig6_126_2)

3. 2-Phospho-D-glycerate 2,3-phosphomutase
   2-phospho-D-glycerate <-> 3-phospho-D-glycerate  (cytosol)
   Genes: (P_littoralis_Contig370_25_1 and P_littoralis_Contig370_22_2) or (P_littoralis_Contig520_6_2) or (P_littoralis_Contig680_42_1 and P_littoralis_Contig79_120_1) or (P_littoralis_Contig637_18_2) or (P_littoralis_Contig276_69_1) or (P_littoralis_Contig680_42_1) or (P_littoralis_Contig144_104_1) or (P_littoralis_Contig6_239_2) or (P_littoralis_Contig483_41_6) or (P_littoralis_Contig224_76_1) or (P_littoralis_Contig125_62_1)

4. 1,6-Diphosphofructose aldolase
   β-D-fructofuranose 1,6-bisphosphate <-> D-glyceraldehyde 3-phosphate + glycerone phosphate  (cytosol)
   Genes: (P_littoralis_Contig301_7_1) or (P_littoralis_Contig1_283_1) or (P_littoralis_Contig44_64_5 and P_littoralis_Contig44_64_4) or (P_littoralis_Contig391_10_3 and P_littoralis_Contig391_48_1) or (P_littoralis_Contig449_11_2) or (P_littoralis_Contig52_3_1) or (P_littoralis_Contig85_112_2) or (P_littoralis_Contig87_170_2) or (P_littoralis_Contig100_25_3) or (P_littoralis_Contig44_64_4) or (P_littoralis_Contig391_48_1) or (P_littoralis_Contig44_64_5) or (P_littoralis_Contig227_77_1) or (P_littoralis_Contig391_10_3) or (P_littoralis_Contig85_112_2 and P_littoralis_Contig449_11_2) or (P_littoralis_Contig365_4_1)

5. D-Glyceraldehyde-3-phosphate ketol-isomerase
   D-glyceraldehyde 3-phosphate <-> glycerone phosphate  (cytosol)
   Genes: (P_littoralis_Contig16_104_3) or (P_littoralis_Contig404_29_1) or (P_littoralis_Contig54_141_1) or (P_littoralis_Contig720_25_1) or (P_littoralis_Contig18_71_1)

6. beta-D-Glucose 6-phosphate ketol-isomerase
   α-D-glucose 6-phosphate <-> β-D-fructofuranose 6-phosphate  (cytosol)
   Genes: (P_littoralis_Contig174_29_6) or (P_littoralis_Contig515_18_7) or (P_littoralis_Contig512_3_1) or (P_littoralis_Contig512_3_1 and P_littoralis_Contig515_18_7) or (P_littoralis_Contig605_1_3 and P_littoralis_Contig31_4_1)

7. ADP:D-glucose 6-phosphotransferase
   D-glucopyranose + ADP -> D-glucopyranose 6-phosphate + AMP + H+  (cytosol)
   Genes: (P_littoralis_Contig158_49_1) or (P_littoralis_Contig569_4_1)

Genes: P_littoralis_Contig81_51_2, P_littoralis_Contig34_37_2, P_littoralis_Contig8_173_1, P_littoralis_Contig5_199_3, P_littoralis_Contig370_25_1, P_littoralis_Contig370_22_2, P_littoralis_Contig520_6_2, P_littoralis_Contig680_42_1, P_littoralis_Contig79_120_1, P_littoralis_Contig637_18_2, P_littoralis_Contig276_69_1, P_littoralis_Contig144_104_1, P_littoralis_Contig6_239_2, P_littoralis_Contig483_41_6, P_littoralis_Contig224_76_1, P_littoralis_Contig125_62_1, P_littoralis_Contig301_7_1, P_littoralis_Contig1_283_1, P_littoralis_Contig44_64_5, P_littoralis_Contig44_64_4, P_littoralis_Contig391_10_3, P_littoralis_Contig391_48_1, P_littoralis_Contig449_11_2, P_littoralis_Contig52_3_1, P_littoralis_Contig85_112_2, P_littoralis_Contig87_170_2, P_littoralis_Contig100_25_3, P_littoralis_Contig227_77_1, P_littoralis_Contig365_4_1, P_littoralis_Contig34_44_1, P_littoralis_Contig7_219_1, P_littoralis_Contig88_30_1, P_littoralis_Contig316_29_1, P_littoralis_Contig6_126_2, P_littoralis_Contig174_29_6, P_littoralis_Contig515_18_7, P_littoralis_Contig512_3_1, P_littoralis_Contig605_1_3, P_littoralis_Contig31_4_1, P_littoralis_Contig158_49_1, P_littoralis_Contig569_4_1, P_littoralis_Contig16_104_3, P_littoralis_Contig404_29_1, P_littoralis_Contig54_141_1, P_littoralis_Contig720_25_1, P_littoralis_Contig18_71_1